Organism: Echinococcus granulosus. Proteins placed by automatic annotation (unreviewed entries).

Other members. Genes: EGR_08435 (W6UEZ1)

Pathway: GMP biosynthesis (purine metabolism) in Echinococcus granulosus.
